Hydrogen sulfide biosynthesis in Cribrihabitans marinus

Class: Sulfur metabolism. Proteins placed by automatic annotation (unreviewed entries).

Sub-pathway: sulfite from sulfate
Step 1 of 3: sulfate adenylyltransferase (EC 2.7.7.4); adenylyl-sulfate kinase (EC 2.7.1.25). Genes: cysC (SAMN05444007_10784, A0A1H7BP39)
  sulfate + ATP + H(+) = adenosine 5'-phosphosulfate + diphosphate [RHEA:18133]
  adenosine 5'-phosphosulfate + ATP = 3'-phosphoadenylyl sulfate + ADP + H(+) [RHEA:24152]
